One subsystem of AGORA2 Enterococcus hirae ATCC 9790, a genome-scale metabolic model of Enterococcus hirae ATCC 9790, version 2.01: 11 reactions and 9 genes.

- ATP + NAD+ => ADP + H+ + NADP+ in the cytosol. NAD Kinase (EC 2.7.1.23), encoded by g.27747.CDS.323. Rhea 18632; KEGG R00104; MetaNetX MNXR101882.
- dTTP + NAD+ => dTDP + H+ + NADP+ in the cytosol. NAD kinase (dTTP) (EC 2.7.1.23), encoded by g.27747.CDS.323. MetaNetX MNXR94325.
- ATP + H+ + NMN => NAD+ + Diphosphate in the cytosol. nicotinamide-nucleotide adenylyltransferase (EC 2.7.7.1, 2.7.7.18), encoded by g.27747.CDS.2367. Rhea 21363; KEGG R00137; MetaNetX MNXR95841.
- ADP + H+ + NMN => ATP + N-Ribosylnicotinamide in the cytosol. NMN phosphatase (EC 3.1.3.2), encoded by g.27747.CDS.1451. MetaNetX MNXR4644.
- phosphate + N-Ribosylnicotinamide <=> H+ + Nicotinamide + alpha-D-Ribose 1-phosphate in the cytosol. Purine-Nucleoside Phosphorylase (EC 2.4.2.-, 2.4.2.1), encoded by g.27747.CDS.28 or g.27747.CDS.755. KEGG R02294; MetaNetX MNXR103048.
- H2O + Nicotinamide => Nicotinate + Ammonium in the cytosol. nicotinamidase (EC 3.5.1.19), encoded by g.27747.CDS.1167. MetaNetX MNXR83458.
- H+ + Nicotinate + 5-Phospho-alpha-D-ribose 1-diphosphate => Nicotinate D-ribonucleotide + Diphosphate in the cytosol. NAPRTase (EC 2.4.2.11), encoded by g.27747.CDS.452. MetaNetX MNXR101910.
- ATP + H+ + Nicotinate D-ribonucleotide => Deamino-NAD+ + Diphosphate in the cytosol. Nicotinate-Nucleotide Adenylyltransferase (EC 2.7.7.1, 2.7.7.18), encoded by 768486.3.2682.peg. Rhea 22863; KEGG R03005; MetaNetX MNXR101978.
- ATP + Deamino-NAD+ + Ammonium => AMP + H+ + NAD+ + Diphosphate in the cytosol. NAD synthase (nh3) (EC 6.3.1.5, 6.3.5.1), encoded by 768486.3.419.peg. Rhea 21191; KEGG R00189; MetaNetX MNXR101897.
- 5,6-Dimethylbenzimidazole + Nicotinate D-ribonucleotide => N1-(5-Phospho-alpha-D-ribosyl)-5,6-dimethylbenzimidazole + H+ + Nicotinate in the cytosol. Nicotinate-nucleotide dimethylbenzimidazole phosphoribosyltransferase (EC 2.4.2.21), no gene assigned. MetaNetX MNXR3837.
- H+ + Nicotinate + alpha-D-Ribose 1-phosphate <=> Nicotinate D-ribonucleoside + phosphate in the cytosol. nucleotide phosphatase (EC 2.4.2.1), encoded by g.27747.CDS.755 or g.27747.CDS.28. MetaNetX MNXR3856.

Genes: g.27747.CDS.323, 768486.3.419.peg, g.27747.CDS.452, g.27747.CDS.2367, g.27747.CDS.1451, g.27747.CDS.1167, 768486.3.2682.peg, g.27747.CDS.755, g.27747.CDS.28

Subsystem: NAD metabolism